L-tyrosine biosynthesis in Parastagonospora nodorum SN15

Class: Amino-acid biosynthesis. Proteins placed by automatic annotation (unreviewed entries).

Sub-pathway: (4-hydroxyphenyl)pyruvate from prephenate (NADP(+) route)
Step 1 of 1: prephenate dehydrogenase (NADP(+)) (EC 1.3.1.13). Genes: JI435_020890 (A0A7U2ETW3)
  prephenate + NADP(+) = 3-(4-hydroxyphenyl)pyruvate + CO2 + NADPH [RHEA:21640]
